A KEGG organism pathway
Organism: Pontivivens nitratireducens (Prokaryotes > Bacteria > Alphaproteobacteria > Pontivivens)
Projected from a reference pathway through KEGG orthologs, so not all of it need apply to this organism.

[Reaction sequence 1]
1) Propanoyl-CoA => (S)-Methylmalonyl-CoA. ATP + Propanoyl-CoA + HCO3- <=> ADP + Orthophosphate + (S)-Methylmalonyl-CoA (R01859, EC 6.4.1.3). Catalysed by propionyl-CoA carboxylase alpha subunit: G8E03_05815; propionyl-CoA carboxylase beta subunit: G8E03_05785; acetyl-CoA/propionyl-CoA/long-chain acyl-CoA carboxylase, biotin carboxylase, biotin carboxyl carrier protein: G8E03_02265, G8E03_02305.
2) (S)-Methylmalonyl-CoA <=> (R)-Methylmalonyl-CoA. (R)-Methylmalonyl-CoA <=> (S)-Methylmalonyl-CoA (R02765, EC 5.1.99.1). Catalysed by methylmalonyl-CoA/ethylmalonyl-CoA epimerase: mce (G8E03_06455).
3) (R)-Methylmalonyl-CoA <=> Succinyl-CoA (R00833, EC 5.4.99.2). Catalysed by methylmalonyl-CoA mutase: scpA (G8E03_05830); methylmalonyl-CoA mutase, N-terminal domain: G8E03_09035; methylmalonyl-CoA mutase, C-terminal domain: G8E03_09040.

[Reaction sequence 2 (genes listed for only part of it)]
1) L-Leucine <=> 4-Methyl-2-oxopentanoate. L-Leucine + 2-Oxoglutarate <=> 4-Methyl-2-oxopentanoate + L-Glutamate (R01090, EC 2.6.1.42). Catalysed by branched-chain amino acid aminotransferase: G8E03_05100, G8E03_05320.
2) 4-Methyl-2-oxopentanoate + Enzyme N6-(lipoyl)lysine => [Dihydrolipoyllysine-residue (2-methylpropanoyl)transferase] S-(3-methylbutanoyl)dihydrolipoyllysine. Reaction R07601 then R07602. No gene is listed for this step.
3) [Dihydrolipoyllysine-residue (2-methylpropanoyl)transferase] S-(3-methylbutanoyl)dihydrolipoyllysine => 3-Methylbutanoyl-CoA + Enzyme N6-(dihydrolipoyl)lysine. Reaction R04097. No gene is listed for this step.
4) Enzyme N6-(dihydrolipoyl)lysine => Enzyme N6-(lipoyl)lysine. Enzyme N6-(dihydrolipoyl)lysine + NAD+ <=> Enzyme N6-(lipoyl)lysine + NADH + H+ (R07618, EC 1.8.1.4). Catalysed by dihydrolipoyl dehydrogenase: lpdA (G8E03_10090), lpdA (G8E03_14505).
5) From the product of step 3: 3-Methylbutanoyl-CoA => 3-Methylcrotonyl-CoA. 3-Methylbutanoyl-CoA + FAD <=> 3-Methylcrotonyl-CoA + FADH2 (R04095, EC 1.3.8.4, 1.3.8.7). Catalysed by acyl-CoA dehydrogenase: G8E03_02260, G8E03_02395, G8E03_02685, G8E03_02745, G8E03_07230, G8E03_09990, G8E03_12870, G8E03_15280; isovaleryl-CoA dehydrogenase: G8E03_01185, G8E03_02320, G8E03_02325.
6) 3-Methylcrotonyl-CoA => 3-Methylglutaconyl-CoA. ATP + 3-Methylcrotonyl-CoA + HCO3- <=> ADP + Orthophosphate + 3-Methylglutaconyl-CoA (R04138, EC 6.4.1.4). Catalysed by 3-methylcrotonyl-CoA carboxylase alpha subunit: G8E03_01165, G8E03_02410; 3-methylcrotonyl-CoA carboxylase beta subunit: G8E03_01170, G8E03_02275, G8E03_02295, G8E03_02405.
7) 3-Methylglutaconyl-CoA <=> (S)-3-Hydroxy-3-methylglutaryl-CoA. (S)-3-Hydroxy-3-methylglutaryl-CoA <=> 3-Methylglutaconyl-CoA + H2O (R02085, EC 4.2.1.18). Catalysed by methylglutaconyl-CoA hydratase: G8E03_02270.
8) (S)-3-Hydroxy-3-methylglutaryl-CoA => Acetoacetate. (S)-3-Hydroxy-3-methylglutaryl-CoA <=> Acetyl-CoA + Acetoacetate (R01360, EC 4.1.3.4). Catalysed by hydroxymethylglutaryl-CoA lyase: G8E03_01160, G8E03_02415, G8E03_15305.

[Further reactions]
(S)-2-Methylbutanoyl-CoA => 2-Methylbut-2-enoyl-CoA. (S)-2-Methylbutanoyl-CoA + Acceptor <=> 2-Methylbut-2-enoyl-CoA + Reduced acceptor (R03172, EC 1.3.8.1, 1.3.8.7). Catalysed by butyryl-CoA dehydrogenase: G8E03_16905; acyl-CoA dehydrogenase: G8E03_02260, G8E03_02395, G8E03_02685, G8E03_02745, G8E03_07230, G8E03_09990, G8E03_12870, G8E03_15280.
2-Methylbut-2-enoyl-CoA => (2S,3S)-3-Hydroxy-2-methylbutanoyl-CoA. (2S,3S)-3-Hydroxy-2-methylbutanoyl-CoA <=> 2-Methylbut-2-enoyl-CoA + H2O (R04204, EC 4.2.1.17). Catalysed by 3-hydroxyacyl-CoA dehydrogenase / enoyl-CoA hydratase / 3-hydroxybutyryl-CoA epimerase: G8E03_09290.
(2S,3S)-3-Hydroxy-2-methylbutanoyl-CoA <=> 2-Methylacetoacetyl-CoA. (2S,3S)-3-Hydroxy-2-methylbutanoyl-CoA + NAD+ <=> 2-Methylacetoacetyl-CoA + NADH + H+ (R04203, EC 1.1.1.35). Catalysed by 3-hydroxyacyl-CoA dehydrogenase / enoyl-CoA hydratase / 3-hydroxybutyryl-CoA epimerase: G8E03_09290.
2-Methylacetoacetyl-CoA => Propanoyl-CoA + Acetyl-CoA. Propanoyl-CoA + Acetyl-CoA <=> CoA + 2-Methylacetoacetyl-CoA (R00927, EC 2.3.1.16). Catalysed by acetyl-CoA acyltransferase: G8E03_05540, G8E03_12920.
Acetyl-CoA <=> Acetoacetyl-CoA. 2 Acetyl-CoA <=> CoA + Acetoacetyl-CoA (R00238, EC 2.3.1.16, 2.3.1.9). Catalysed by acetyl-CoA C-acetyltransferase: G8E03_03490, G8E03_06145, G8E03_06295, G8E03_09300; acetyl-CoA acyltransferase: G8E03_05540, G8E03_12920.
2-Methylpropanoyl-CoA => 2-Methylprop-2-enoyl-CoA. 2-Methylpropanoyl-CoA + Acceptor <=> 2-Methylprop-2-enoyl-CoA + Reduced acceptor (R02661, EC 1.3.8.1, 1.3.8.7). Catalysed by butyryl-CoA dehydrogenase: G8E03_16905; acyl-CoA dehydrogenase: G8E03_02260, G8E03_02395, G8E03_02685, G8E03_02745, G8E03_07230, G8E03_09990, G8E03_12870, G8E03_15280.
2-Methylprop-2-enoyl-CoA => (S)-3-Hydroxyisobutyryl-CoA. 2-Methylprop-2-enoyl-CoA + H2O <=> (S)-3-Hydroxyisobutyryl-CoA (R04224, EC 4.2.1.17). Catalysed by 3-hydroxyacyl-CoA dehydrogenase / enoyl-CoA hydratase / 3-hydroxybutyryl-CoA epimerase: G8E03_09290.
(S)-3-Hydroxyisobutyrate <=> (S)-Methylmalonate semialdehyde. (S)-3-Hydroxyisobutyrate + NAD+ <=> (S)-Methylmalonate semialdehyde + NADH + H+ (R05066, EC 1.1.1.31). Catalysed by 3-hydroxyisobutyrate dehydrogenase: mmsB (G8E03_01730).
(S)-Methylmalonate semialdehyde => Methylmalonate. (S)-Methylmalonate semialdehyde + NAD+ + H2O <=> Methylmalonate + NADH + H+ (R03869, EC 1.2.1.3). Catalysed by aldehyde dehydrogenase (NAD+): G8E03_03710, G8E03_15105.
3-Methylcrotonyl-CoA <=> 3-Hydroxyisovaleryl-CoA. 3-Hydroxyisovaleryl-CoA <=> 3-Methylcrotonyl-CoA + H2O (R04137, EC 4.2.1.17). Catalysed by 3-hydroxyacyl-CoA dehydrogenase / enoyl-CoA hydratase / 3-hydroxybutyryl-CoA epimerase: G8E03_09290.
Acetoacetate <=> Acetoacetyl-CoA. Succinyl-CoA + Acetoacetate <=> Succinate + Acetoacetyl-CoA (R00410, EC 2.8.3.5). Catalysed by 3-oxoacid CoA-transferase subunit A: G8E03_04355; 3-oxoacid CoA-transferase subunit B: G8E03_04350.
L-Valine <=> 3-Methyl-2-oxobutanoic acid. L-Valine + 2-Oxoglutarate <=> 3-Methyl-2-oxobutanoic acid + L-Glutamate (R01214, EC 2.6.1.42). Catalysed by branched-chain amino acid aminotransferase: G8E03_05100, G8E03_05320.
2-Methyl-3-oxopropanoate => Propanoyl-CoA. 2-Methyl-3-oxopropanoate + CoA + NAD+ <=> Propanoyl-CoA + CO2 + NADH + H+ (R00922, EC 1.2.1.27). Catalysed by malonate-semialdehyde dehydrogenase (acetylating) / methylmalonate-semialdehyde dehydrogenase: G8E03_00110, G8E03_01745.
L-Isoleucine <=> (S)-3-Methyl-2-oxopentanoic acid. L-Isoleucine + 2-Oxoglutarate <=> (S)-3-Methyl-2-oxopentanoic acid + L-Glutamate (R02199, EC 2.6.1.42). Catalysed by branched-chain amino acid aminotransferase: G8E03_05100, G8E03_05320.
L-3-Aminoisobutanoate <=> (S)-Methylmalonate semialdehyde. L-Alanine + (S)-Methylmalonate semialdehyde <=> Pyruvate + L-3-Aminoisobutanoate (R04187, EC 2.6.1.18). Catalysed by beta-alanine--pyruvate transaminase: G8E03_00115.

Name of this pathway: Valine, leucine and isoleucine degradation - Pontivivens nitratireducens
KEGG pathway mon00280
Class: Metabolism > Amino acid metabolism

[Modules complete in this genome]
Propanoyl-CoA metabolism, propanoyl-CoA => succinyl-CoA (M00741)
